# Protein modification > phosphorylation > protein serine/threonine phosphatase superfamily > PPP Fe-Zn-dependent phosphatase families > PP2A-class  phosphatase complexes > scaffold component A

Organism: Quercus lobata
Source: MapMan bin assignment (PLAZA 5.0)

Genes assigned to this bin (2):
- LOC115990743 (serine/threonine-protein phosphatase 2A 65 kDa regulatory subunit A)
- QL10p025031

Identifier: 18.4.25.1.2.1
Parent bin: Protein modification > phosphorylation > protein serine/threonine phosphatase superfamily > PPP Fe-Zn-dependent phosphatase families > PP2A-class  phosphatase complexes
